Pathway: Other types of O-glycan biosynthesis - Corynebacterium provencense
KEGG pathway cpre00514
Organism: Corynebacterium provencense (Prokaryotes > Bacteria > Actinomycetota > Corynebacterium)
The steps and any description are KEGG's general ones. This genome's genes are matched to them by orthology.
Class: Metabolism > Glycan biosynthesis and metabolism

[Reactions]
- Dolichyl phosphate D-mannose + [Protein]-L-serine <=> Dolichyl phosphate + G13027 (R07620, EC 2.4.1.109). Catalysed by dolichyl-phosphate-mannose-protein mannosyltransferase: pmt (Csp1_08690).
